Organism: Blumeria hordei DH14. Proteins placed by automatic annotation (unreviewed entries).

Other members. Genes: BGHDH14_bgh01098 (N1JH72), BGHDH14_bgh02600 (N1JJV2)

Pathway: oxidative phosphorylation (energy metabolism) in Blumeria hordei DH14.
